A KEGG organism pathway
Organism: Mandrillus leucophaeus (drill) (Eukaryotes > Animals > Mammals > Primates)
Genes are placed on KEGG's reference pathway by orthology. The organism may not use every step.

[Genes]
  CDK7 (105543382): cyclin-dependent kinase 7 [K02202; EC 2.7.11.22, 2.7.11.23]
  POLE (105541272): DNA polymerase epsilon subunit 1 [K02324; EC 2.7.7.7]
  POLE3 (105552751): DNA polymerase epsilon subunit 3 [K02326; EC 2.7.7.7]
  POLD1 (105528958): DNA polymerase delta subunit 1 [K02327; EC 2.7.7.7]
  POLD2 (105541941): DNA polymerase delta subunit 2 [K02328]
  POLR2A (105549965): DNA-directed RNA polymerase II subunit RPB1 [K03006; EC 2.7.7.6]
  POLR2J (105532901): DNA-directed RNA polymerase II subunit RPB11 [K03008]
  POLR2K (105529559): DNA-directed RNA polymerases I, II, and III subunit RPABC4 [K03009]
  POLR2B (105552713): DNA-directed RNA polymerase II subunit RPB2 [K03010; EC 2.7.7.6]
  POLR2C (105533394): DNA-directed RNA polymerase II subunit RPB3 [K03011]
  POLR2D (105540003): DNA-directed RNA polymerase II subunit RPB4 [K03012]
  POLR2E (105551982): DNA-directed RNA polymerases I, II, and III subunit RPABC1 [K03013]
  POLR2F (105538887): DNA-directed RNA polymerases I, II, and III subunit RPABC2 [K03014]
  POLR2G (105549056): DNA-directed RNA polymerase II subunit RPB7 [K03015]
  POLR2H (105541019): DNA-directed RNA polymerases I, II, and III subunit RPABC3 [K03016]
  POLR2I (105543061): DNA-directed RNA polymerase II subunit RPB9 [K03017]
  GTF2H1 (105548746): transcription initiation factor TFIIH subunit 1 [K03141]
  105543372: transcription initiation factor TFIIH subunit 2 [K03142]
  GTF2H3 (105545826): transcription initiation factor TFIIH subunit 3 [K03143]
  GTF2H4 (105553132): transcription initiation factor TFIIH subunit 4 [K03144]
  POLD3 (105551042): DNA polymerase delta subunit 3 [K03504]
  POLD4 (105544462): DNA polymerase delta subunit 4 [K03505]
  POLE4 (105544648): DNA polymerase epsilon subunit 4 [K03506; EC 2.7.7.7]
  RBX1 (105538834): E3 ubiquitin-protein ligase RBX1 [K03868; EC 2.3.2.32]
  PCNA (105536043): proliferating cell nuclear antigen [K04802]
  CCNH (105538200): cyclin H [K06634]
  RPA1 (105544706): replication factor A1 [K07466]
  DDB2 (105554817): DNA damage-binding protein 2 isoform X1 [K10140]
  ERCC8 (105548212): DNA excision repair protein ERCC-8 isoform X1 [K10570]
  CUL4B (105537541): LOW QUALITY PROTEIN: cullin-4B [K10609]
  CUL4A (105539243): cullin-4A isoform X1 [K10609]
  DDB1 (105549010): DNA damage-binding protein 1 [K10610]
  RPA2 (105540934): replication factor A2 [K10739]
  RPA3 (105535593): replication factor A3 [K10740]
  RPA4 (105544875): replication factor A4 [K10741]
  LIG1 (105531928): DNA ligase 1 [K10747; EC 6.5.1.1, 6.5.1.6, 6.5.1.7]
  RFC1 (105542144): replication factor C subunit 1 [K10754]
  RFC4 (105527867): replication factor C subunit 4 [K10755]
  RFC2 (105550329): replication factor C subunit 2 isoform X1 [K10755]
  RFC5 (105527910): replication factor C subunit 5 [K10756]
  RFC3 (105552233): replication factor C subunit 3 [K10756]
  XPC (105542192): xeroderma pigmentosum group C-complementing protein [K10838]
  RAD23B (105529270): UV excision repair protein RAD23 [K10839]
  RAD23A (105550059): UV excision repair protein RAD23 [K10839]
  CETN2 (105535675): centrin-2 isoform X1 [K10840]
  105547377: DNA excision repair protein ERCC-6 isoform X1 [K10841]
  MNAT1 (105530673): CDK-activating kinase assembly factor MAT1 [K10842]
  ERCC3 (105539996): DNA excision repair protein ERCC-3 [K10843; EC 5.6.2.4]
  ERCC2 (105535855): DNA excision repair protein ERCC-2 [K10844; EC 5.6.2.3]
  105537582: DNA excision repair protein ERCC-5 [K10846]
  XPA (105549278): DNA-repair protein complementing XP-A cells [K10847]
  ERCC4 (105542227): DNA excision repair protein ERCC-4 [K10848; EC 3.1.-.-]
  ERCC1 (105535857): DNA excision repair protein ERCC-1 [K10849]
  POLR2M (105541900): DNA-directed RNA polymerase II subunit GRINL1A [K21987]
  UVSSA (105532664): UV-stimulated scaffold protein A [K23720]

Name of this pathway: Nucleotide excision repair - Mandrillus leucophaeus (drill)
KEGG pathway mleu03420
Class: Genetic Information Processing > Replication and repair
